Fatty Acid Oxidation (Steareate) (SMP0376476)

Organism: Neisseria cinerea ATCC 14685
Category: Metabolite Pathway / Metabolic
Propagated by homology from SMP0001040

Summary:
Fatty acid oxidation is also known as beta-oxidation. Fatty acids are an important energy source because they are anhydrous and can be reduced. Fatty acids are good sources of energy as they yield more energy than carbohydrates. The fatty acid oxidation pathway degrades fatty acids into acetyl-CoA under anaerobic and aerobic conditions. Enzymes of this pathway can process short and long chain fatty acids. The first step in the pathway is the conversion of acyl-CoA to enoyl-CoA. The pathway continues in a cycle, each turn removing two carbon atoms from the input acyl-CoA to produce acetyl-CoA. Each turn also produces NADH.

Reactions among these elements:
1. Stearoyl-CoA + Hydrogen Ion + an oxidized electron-transfer flavoprotein  => Reduced electron-transfer flavoprotein + (2E)-Octadecenoyl-CoA

Proteins:
Uridylate kinase; Long-chain-fatty-acid--CoA ligase; Membrane protein

Genes in the diagram:
pyrH, NEICINOT_03227, fabH, NEICINOT_04171, NEICINOT_03565

Compounds and other labels in the diagram:
(2E)-Octadecenoyl-CoA; 3-hydroxyoctadecanoyl-CoA; 3-Oxooctadecanoyl-CoA; Acetyl-CoA; Adenosine monophosphate; Adenosine triphosphate; an oxidized electron-transfer flavoprotein ; Coenzyme A; Fatty acid; Hydrogen Ion; NAD; NADH; Protein; Reduced electron-transfer flavoprotein; Stearic acid; Stearoyl-CoA; Water